AGORA2 Lactobacillus amylovorus GRL1118: Nucleotide salvage pathway
Organism: Lactobacillus amylovorus GRL1118
4 reactions and 5 genes.
Reactions are grouped by the subsystem they have in other AGORA2 strains.

- Adenine + 5-Phospho-alpha-D-ribose 1-diphosphate → AMP + Diphosphate in the cytoplasm. Adenine Phosphoribosyltransferase (EC 2.4.2.7, 2.4.2.8), encoded by LAB52_RS06290 or LAB52_RS06290.
- Guanine + 5-Phospho-alpha-D-ribose 1-diphosphate → GMP + Diphosphate in the cytoplasm. Guanine Phosphoribosyltransferase (EC 2.4.2.22, 2.4.2.7, 2.4.2.8), encoded by hpt or hpt.
- Hypoxanthine + 5-Phospho-alpha-D-ribose 1-diphosphate → IMP + Diphosphate in the cytoplasm. Hypoxanthine Phosphoribosyltransferase (Hypoxanthine) (EC 2.4.2.8), encoded by hpt or hpt.
- 5-Phospho-alpha-D-ribose 1-diphosphate + uracil → Diphosphate + UMP in the cytoplasm. uracil phosphoribosyltransferase (EC 2.4.2.9), encoded by (LAB52_RS09425 or upp or pyrR or pyrR or upp) and (pyrR or pyrR).

Genes: LAB52_RS06290, hpt, LAB52_RS09425, upp, pyrR